Organism: Erythrobacter longus. Proteins placed by automatic annotation (unreviewed entries).

Sub-pathway: glycine from L-serine
Step 1 of 1: glycine hydroxymethyltransferase (EC 2.1.2.1). Genes: glyA (EH31_01310, A0A074MEY6)
  (6R)-5,10-methylene-5,6,7,8-tetrahydrofolate + glycine + H2O = (6S)-5,6,7,8-tetrahydrofolate + L-serine [RHEA:15481]

Pathway: glycine biosynthesis (amino-acid biosynthesis) in Erythrobacter longus.
